MRPL40: predicted functional interactions
Reactome functional interaction network. Organism: Homo sapiens.

- MRPL40 has a predicted functional interaction (classifier score) with MTG1 (0.94).